IMP biosynthesis via de novo pathway in Alteraurantiacibacter aestuarii

Class: Purine metabolism. Proteins placed by automatic annotation (unreviewed entries).

Sub-pathway: 5-amino-1-(5-phospho-D-ribosyl)imidazole-4-carboxylate from 5-amino-1-(5-phospho-D-ribosyl)imidazole (N5-CAIR route)
Step 1 of 2: 5-(carboxyamino)imidazole ribonucleotide synthase (EC 6.3.4.18). Genes: purK (GRI32_07965, A0A844ZNP0)
  5-amino-1-(5-phospho-beta-D-ribosyl)imidazole + hydrogencarbonate + ATP = 5-carboxyamino-1-(5-phospho-D-ribosyl)imidazole + ADP + phosphate + 2 H(+) [RHEA:19317]
Step 2 of 2: 5-(carboxyamino)imidazole ribonucleotide mutase (EC 5.4.99.18). Genes: purE (GRI32_07970, A0A844ZPE6)
  5-carboxyamino-1-(5-phospho-D-ribosyl)imidazole + H(+) = 5-amino-1-(5-phospho-D-ribosyl)imidazole-4-carboxylate [RHEA:13193]

Sub-pathway: 5-amino-1-(5-phospho-D-ribosyl)imidazole-4-carboxamide from 5-amino-1-(5-phospho-D-ribosyl)imidazole-4-carboxylate
Step 2 of 2: adenylosuccinate lyase (EC 4.3.2.2). Genes: GRI32_03030 (A0A844ZKP4)
  N(6)-(1,2-dicarboxyethyl)-AMP = fumarate + AMP [RHEA:16853]
  (2S)-2-[5-amino-1-(5-phospho-beta-D-ribosyl)imidazole-4-carboxamido]succinate = 5-amino-1-(5-phospho-beta-D-ribosyl)imidazole-4-carboxamide + fumarate [RHEA:23920]

Sub-pathway: IMP from 5-formamido-1-(5-phospho-D-ribosyl)imidazole-4-carboxamide
Step 1 of 1: IMP cyclohydrolase (EC 3.5.4.10); phosphoribosylaminoimidazolecarboxamide formyltransferase (EC 2.1.2.3). Genes: purH (GRI32_07150, A0A844ZL23)
  IMP + H2O = 5-formamido-1-(5-phospho-D-ribosyl)imidazole-4-carboxamide [RHEA:18445]
  (6R)-10-formyltetrahydrofolate + 5-amino-1-(5-phospho-beta-D-ribosyl)imidazole-4-carboxamide = 5-formamido-1-(5-phospho-D-ribosyl)imidazole-4-carboxamide + (6S)-5,6,7,8-tetrahydrofolate [RHEA:22192]

Sub-pathway: N(1)-(5-phospho-D-ribosyl)glycinamide from 5-phospho-alpha-D-ribose 1-diphosphate
Step 2 of 2: phosphoribosylamine--glycine ligase (EC 6.3.4.13). Genes: purD (GRI32_07305, A0A844ZL54)
  5-phospho-beta-D-ribosylamine + glycine + ATP = N(1)-(5-phospho-beta-D-ribosyl)glycinamide + ADP + phosphate + H(+) [RHEA:17453]

Sub-pathway: formate from 10-formyl-5,6,7,8-tetrahydrofolate
Step 1 of 1: formyltetrahydrofolate deformylase (EC 3.5.1.10). Genes: purU (GRI32_01190, A0A844ZFP8)
  (6R)-10-formyltetrahydrofolate + H2O = (6S)-5,6,7,8-tetrahydrofolate + formate + H(+) [RHEA:19833]
